O-Antigen nucleotide sugar biosynthesis - Campylobacter jejuni subsp. jejuni NCTC 11168 = ATCC 700819
KEGG pathway cje00541
Organism: Campylobacter jejuni subsp. jejuni NCTC 11168 = ATCC 700819 (Prokaryotes > Bacteria > Campylobacterota > Campylobacter)
Genes are placed on KEGG's reference pathway by orthology. The organism may not use every step.
Class: Metabolism > Glycan biosynthesis and metabolism

CMP-Pse5Ac7Ac biosynthesis, UDP-GlcNAc => CMP-Pse5Ac7Ac (module M01007, complete in this genome):
Step 1: UDP-N-acetyl-alpha-D-glucosamine => UDP-2-acetamido-2,6-dideoxy-beta-L-arabino-hexos-4-ulose. UDP-N-acetyl-alpha-D-glucosamine <=> UDP-2-acetamido-2,6-dideoxy-beta-L-arabino-hexos-4-ulose + H2O (R09697, EC 4.2.1.115). Catalysed by UDP-N-acetylglucosamine 4,6-dehydratase: pseB (Cj1293).
Step 2: UDP-2-acetamido-2,6-dideoxy-beta-L-arabino-hexos-4-ulose => UDP-4-amino-4,6-dideoxy-N-acetyl-beta-L-altrosamine. UDP-4-amino-4,6-dideoxy-N-acetyl-beta-L-altrosamine + 2-Oxoglutarate <=> UDP-2-acetamido-2,6-dideoxy-beta-L-arabino-hexos-4-ulose + L-Glutamate (R09825, EC 2.6.1.92). Catalysed by UDP-4-amino-4,6-dideoxy-L-N-acetyl-beta-L-altrosamine transaminase: pseC (Cj1294).
Step 3: UDP-4-amino-4,6-dideoxy-N-acetyl-beta-L-altrosamine => UDP-2,4-bis(acetamido)-2,4,6-trideoxy-beta-L-altropyranose. UDP-4-amino-4,6-dideoxy-N-acetyl-beta-L-altrosamine + Acetyl-CoA <=> UDP-2,4-bis(acetamido)-2,4,6-trideoxy-beta-L-altropyranose + CoA (R09842, EC 2.3.1.202). Catalysed by UDP-4-amino-4,6-dideoxy-N-acetyl-beta-L-altrosamine N-acetyltransferase: pseH (Cj1313).
Step 4: UDP-2,4-bis(acetamido)-2,4,6-trideoxy-beta-L-altropyranose => 2,4-Bis(acetamido)-2,4,6-trideoxy-beta-L-altropyranose. UDP-2,4-bis(acetamido)-2,4,6-trideoxy-beta-L-altropyranose + H2O <=> 2,4-Bis(acetamido)-2,4,6-trideoxy-beta-L-altropyranose + UDP (R09834, EC 3.6.1.57). Catalysed by UDP-2,4-diacetamido-2,4,6-trideoxy-beta-L-altropyranose hydrolase: pseG (Cj1312).
Step 5: 2,4-Bis(acetamido)-2,4,6-trideoxy-beta-L-altropyranose => Pseudaminic acid. 2,4-Bis(acetamido)-2,4,6-trideoxy-beta-L-altropyranose + Phosphoenolpyruvate + H2O <=> Pseudaminic acid + Orthophosphate (R09841, EC 2.5.1.97). Catalysed by pseudaminic acid synthase: pseI (Cj1317).
Step 6: Pseudaminic acid => CMP-pseudaminic acid. Pseudaminic acid + CTP <=> CMP-pseudaminic acid + Diphosphate (R09843, EC 2.7.7.81). Catalysed by pseudaminic acid cytidylyltransferase: pseF (Cj1311).

ADP-LDmanHep biosynthesis, sedoheptulose-7P => ADP-LDmanHep (module M00064, complete in this genome):
Step 1: Sedoheptulose 7-phosphate <=> D-glycero-beta-D-manno-Heptose 7-phosphate (R05645, EC 5.3.1.28). Catalysed by D-sedoheptulose 7-phosphate isomerase: gmhA (Cj1149c), gmhA2 (Cj1424c).
Step 2: D-glycero-beta-D-manno-Heptose 7-phosphate => D-glycero-beta-D-manno-Heptose 1,7-bisphosphate. ATP + D-glycero-beta-D-manno-Heptose 7-phosphate <=> ADP + D-glycero-beta-D-manno-Heptose 1,7-bisphosphate (R05646, EC 2.7.1.167). Catalysed by D-beta-D-heptose 7-phosphate kinase / D-beta-D-heptose 1-phosphate adenosyltransferase: hldE (Cj1150c).
Step 3: D-glycero-beta-D-manno-Heptose 1,7-bisphosphate => D-glycero-beta-D-manno-Heptose 1-phosphate. D-glycero-beta-D-manno-Heptose 1,7-bisphosphate + H2O <=> D-glycero-beta-D-manno-Heptose 1-phosphate + Orthophosphate (R05647, EC 3.1.3.82). Catalysed by D-glycero-D-manno-heptose 1,7-bisphosphate phosphatase: gmhB (Cj1152c).
Step 4: D-glycero-beta-D-manno-Heptose 1-phosphate => ADP-D-glycero-beta-D-manno-heptose. ATP + D-glycero-beta-D-manno-Heptose 1-phosphate <=> Diphosphate + ADP-D-glycero-beta-D-manno-heptose (R05644, EC 2.7.7.70). Catalysed by D-beta-D-heptose 7-phosphate kinase / D-beta-D-heptose 1-phosphate adenosyltransferase: hldE.
Step 5: ADP-D-glycero-beta-D-manno-heptose <=> ADP-L-glycero-beta-D-manno-heptose (R05176, EC 5.1.3.20). Catalysed by ADP-L-glycero-D-manno-heptose 6-epimerase: hldD (Cj1151c).

CMP-KDO biosynthesis, ribulose-5P => CMP-KDO (module M00063, complete in this genome):
Step 1: D-Ribulose 5-phosphate <=> D-Arabinose 5-phosphate. D-Arabinose 5-phosphate <=> D-Ribulose 5-phosphate (R01530, EC 5.3.1.13). Catalysed by arabinose-5-phosphate isomerase: kpsF (Cj1443c).
Step 2: D-Arabinose 5-phosphate => 3-Deoxy-D-manno-octulosonate 8-phosphate. 3-Deoxy-D-manno-octulosonate 8-phosphate + Orthophosphate <=> Phosphoenolpyruvate + D-Arabinose 5-phosphate + H2O (R03254, EC 2.5.1.55). Catalysed by 2-dehydro-3-deoxyphosphooctonate aldolase (KDO 8-P synthase): kdsA (Cj0384c).
Step 3: 3-Deoxy-D-manno-octulosonate 8-phosphate => 3-Deoxy-D-manno-octulosonate. 3-Deoxy-D-manno-octulosonate 8-phosphate + H2O <=> 3-Deoxy-D-manno-octulosonate + Orthophosphate (R03350, EC 3.1.3.45). Catalysed by 3-deoxy-D-manno-octulosonate 8-phosphate phosphatase (KDO 8-P phosphatase): Cj0647.
Step 4: 3-Deoxy-D-manno-octulosonate => CMP-3-deoxy-D-manno-octulosonate. CTP + 3-Deoxy-D-manno-octulosonate <=> Diphosphate + CMP-3-deoxy-D-manno-octulosonate (R03351, EC 2.7.7.38). Catalysed by 3-deoxy-manno-octulosonate cytidylyltransferase (CMP-KDO synthetase): kdsB (Cj0813).

GDP-DDmanHep biosynthesis, sedoheptulose-7P => GDP-DDmanHep (module M01028, complete in this genome):
Step 1: Sedoheptulose 7-phosphate <=> D-glycero-alpha-D-manno-Heptose 7-phosphate (R09769, EC 5.3.1.28). Catalysed by D-sedoheptulose 7-phosphate isomerase: gmhA, gmhA2.
Step 2: D-glycero-alpha-D-manno-Heptose 7-phosphate => D-glycero-alpha-D-manno-Heptose 1,7-bisphosphate. D-glycero-alpha-D-manno-Heptose 7-phosphate + ATP <=> D-glycero-alpha-D-manno-Heptose 1,7-bisphosphate + ADP (R09770, EC 2.7.1.168). Catalysed by D-glycero-alpha-D-manno-heptose-7-phosphate kinase: hddA (Cj1425c).
Step 3: D-glycero-alpha-D-manno-Heptose 1,7-bisphosphate => D-glycero-alpha-D-manno-Heptose 1-phosphate. D-glycero-alpha-D-manno-Heptose 1,7-bisphosphate + H2O <=> D-glycero-alpha-D-manno-Heptose 1-phosphate + Orthophosphate (R09771, EC 3.1.3.83). Catalysed by D-glycero-D-manno-heptose 1,7-bisphosphate phosphatase: gmhB.
Step 4: D-glycero-alpha-D-manno-Heptose 1-phosphate => GDP-D-glycero-alpha-D-manno-heptose. D-glycero-alpha-D-manno-Heptose 1-phosphate + GTP <=> GDP-D-glycero-alpha-D-manno-heptose + Diphosphate (R09772, EC 2.7.7.71). Catalysed by D-glycero-alpha-D-manno-heptose 1-phosphate guanylyltransferase: hddC (Cj1423c).

UDP-BacNAc4NAc biosynthesis, UDP-GlcNAc => UDP-BacNAc4NAc (module M01010, complete in this genome):
Step 1: UDP-N-acetyl-alpha-D-glucosamine => UDP-2-acetamido-4-dehydro-2,6-dideoxyglucose. UDP-N-acetyl-alpha-D-glucosamine <=> UDP-2-acetamido-4-dehydro-2,6-dideoxyglucose + H2O (R10266, EC 4.2.1.135). Catalysed by UDP-N-acetylglucosamine 4,6-dehydratase: pglF (Cj1120c).
Step 2: UDP-2-acetamido-4-dehydro-2,6-dideoxyglucose => UDP-2-acetamido-4-amino-2,4,6-trideoxy-alpha-D-glucose. UDP-2-acetamido-4-amino-2,4,6-trideoxy-alpha-D-glucose + 2-Oxoglutarate <=> UDP-2-acetamido-4-dehydro-2,6-dideoxyglucose + L-Glutamate (R04529, EC 2.6.1.34). Catalysed by UDP-N-acetylbacillosamine transaminase: pglE (Cj1121c).
Step 3: UDP-2-acetamido-4-amino-2,4,6-trideoxy-alpha-D-glucose => UDP-N,N'-diacetylbacillosamine. UDP-2-acetamido-4-amino-2,4,6-trideoxy-alpha-D-glucose + Acetyl-CoA <=> UDP-N,N'-diacetylbacillosamine + CoA (R10099, EC 2.3.1.203). Catalysed by UDP-N-acetylbacillosamine N-acetyltransferase: pglD (Cj1123c).

CMP-Leg5Ac7Ac biosynthesis, UDP-BacNAc4NAc => CMP-Leg5Ac7Ac (module M01011, complete in this genome):
Step 1: UDP-N,N'-diacetylbacillosamine => 2,4-Diacetamido-2,4,6-trideoxy-D-mannopyranose. UDP-N,N'-diacetylbacillosamine + H2O <=> UDP + 2,4-Diacetamido-2,4,6-trideoxy-D-mannopyranose (R10187, EC 3.2.1.184). Catalysed by GDP/UDP-N,N'-diacetylbacillosamine 2-epimerase (hydrolysing): neuC2 (Cj1328).
Step 2: 2,4-Diacetamido-2,4,6-trideoxy-D-mannopyranose => N,N'-Diacetyllegionaminate. 2,4-Diacetamido-2,4,6-trideoxy-D-mannopyranose + Phosphoenolpyruvate + H2O <=> N,N'-Diacetyllegionaminate + Orthophosphate (R10304, EC 2.5.1.101). Catalysed by N,N'-diacetyllegionaminate synthase: neuB2 (Cj1327).
Step 3: N,N'-Diacetyllegionaminate => CMP-N,N'-diacetyllegionaminate. CTP + N,N'-Diacetyllegionaminate <=> CMP-N,N'-diacetyllegionaminate + Diphosphate (R10182, EC 2.7.7.82). Catalysed by CMP-N,N'-diacetyllegionaminic acid synthase: ptmB (Cj1331).

CMP-Neu5Ac biosynthesis, bacteria, UDP-GlcNAc => CMP-Neu5Ac (module M00922, complete in this genome):
Step 1: UDP-N-acetyl-alpha-D-glucosamine => N-Acetyl-D-mannosamine. Reaction R00414. No gene is listed for this step.
Step 2: N-Acetyl-D-mannosamine => N-Acetylneuraminate. N-Acetylneuraminate + Orthophosphate <=> N-Acetyl-D-mannosamine + Phosphoenolpyruvate + H2O (R01804, EC 2.5.1.56). Catalysed by N-acetylneuraminate synthase: neuB1 (Cj1141).
Step 3: N-Acetylneuraminate <=> CMP-N-acetylneuraminate. CTP + N-Acetylneuraminate <=> Diphosphate + CMP-N-acetylneuraminate (R01117, EC 2.7.7.43). Catalysed by N-acylneuraminate cytidylyltransferase: neuA1 (Cj1143).

Further reactions:
* UDP-glucose => UDP-glucuronate. UDP-glucose + H2O + 2 NAD+ <=> UDP-glucuronate + 2 NADH + 2 H+ (R00286, EC 1.1.1.22). Catalysed by UDPglucose 6-dehydrogenase: kfiD (Cj1441c).
* N-Acetyl-D-mannosamine 6-phosphate <=> N-Acetylneuraminate 9-phosphate. N-Acetylneuraminate 9-phosphate + Orthophosphate <=> N-Acetyl-D-mannosamine 6-phosphate + Phosphoenolpyruvate + H2O (R04435, EC 2.5.1.56). Catalysed by N-acetylneuraminate synthase: neuB1.
* UDP-2-acetamido-2-deoxy-alpha-D-ribo-hex-3-uluronate => UDP-2-acetamido-3-amino-2,3-dideoxy-alpha-D-glucuronate. UDP-2-acetamido-2-deoxy-alpha-D-ribo-hex-3-uluronate + L-Glutamate <=> UDP-2-acetamido-3-amino-2,3-dideoxy-alpha-D-glucuronate + 2-Oxoglutarate (R10141, EC 2.6.1.98). Catalysed by UDP-2-acetamido-2-deoxy-ribo-hexuluronate aminotransferase: Cj0505c.
* dTDP-4-oxo-6-deoxy-D-glucose <=> dTDP-4-dehydro-beta-L-rhamnose (R06514, EC 5.1.3.13). Catalysed by dTDP-4-dehydrorhamnose 3,5-epimerase: rfbC (Cj1430c).
* GDP-4-dehydro-6-deoxy-D-mannose => GDP-L-fucose. GDP-L-fucose + NADP+ <=> GDP-4-dehydro-6-deoxy-D-mannose + NADPH + H+ (R05692, EC 1.1.1.271). Catalysed by GDP-L-fucose synthase: fcl (Cj1428c).
* N-Glycoloyl-neuraminate <=> CMP-N-glycoloylneuraminate. CTP + N-Glycoloyl-neuraminate <=> Diphosphate + CMP-N-glycoloylneuraminate (R04215, EC 2.7.7.43). Catalysed by N-acylneuraminate cytidylyltransferase: neuA1.
* D-Glucose 1-phosphate <=> UDP-glucose. UTP + D-Glucose 1-phosphate <=> Diphosphate + UDP-glucose (R00289, EC 2.7.7.9). Catalysed by UTP--glucose-1-phosphate uridylyltransferase: galU (Cj1536c).
* N-Acetyl-alpha-D-glucosamine 1-phosphate => UDP-N-acetyl-alpha-D-glucosamine. UTP + N-Acetyl-alpha-D-glucosamine 1-phosphate <=> Diphosphate + UDP-N-acetyl-alpha-D-glucosamine (R00416, EC 2.7.7.23). Catalysed by bifunctional UDP-N-acetylglucosamine pyrophosphorylase / glucosamine-1-phosphate N-acetyltransferase: glmU (Cj0821).

Modules complete in this genome:
* CMP-KDO biosynthesis, ribulose-5P => CMP-KDO (M00063)
* ADP-LDmanHep biosynthesis, sedoheptulose-7P => ADP-LDmanHep (M00064)
* CMP-Neu5Ac biosynthesis, bacteria, UDP-GlcNAc => CMP-Neu5Ac (M00922)
* GDP-DDmanHep biosynthesis, sedoheptulose-7P => GDP-DDmanHep (M01028)
* CMP-Pse5Ac7Ac biosynthesis, UDP-GlcNAc => CMP-Pse5Ac7Ac (M01007)
* UDP-BacNAc4NAc biosynthesis, UDP-GlcNAc => UDP-BacNAc4NAc (M01010)
* CMP-Leg5Ac7Ac biosynthesis, UDP-BacNAc4NAc => CMP-Leg5Ac7Ac (M01011)
